Organism: Pelagimonas phthalicica. Proteins placed by automatic annotation (unreviewed entries).

Sub-pathway: phosphatidylglycerol from CDP-diacylglycerol
Step 2 of 2: phosphatidylglycerophosphatase (EC 3.1.3.27). Genes: pgpA (TRP8649_02861, A0A238JE90)
  a 1,2-diacyl-sn-glycero-3-phospho-(1'-sn-glycero-3'-phosphate) + H2O = a 1,2-diacyl-sn-glycero-3-phospho-(1'-sn-glycerol) + phosphate [RHEA:33751]

Pathway: phosphatidylglycerol biosynthesis (phospholipid metabolism) in Pelagimonas phthalicica.
